FoF1-type ATP synthase in Silicimonas algicola KC90

Genome GCF_003970735.1 (Alphaproteobacteria); 9 of 12 orthologous groups present.

- AtpA, FoF1-type ATP synthase, alpha subunit (COG0056; EC 7.1.2.2): EF888_RS18675 (WP_109760918.1, 512 aa)
  ATP + H2O + 4 H(+)(in) = ADP + phosphate + 5 H(+)(out)
- AtpD, FoF1-type ATP synthase, beta subunit (COG0055; EC 7.1.2.2): EF888_RS18665 (WP_109760920.1, 474 aa)
  ATP + H2O + 4 H(+)(in) = ADP + phosphate + 5 H(+)(out)
- AtpG, FoF1-type ATP synthase, gamma subunit (COG0224; EC 7.1.2.2): EF888_RS18670 (WP_109760919.1, 290 aa)
  ATP + H2O + 4 H(+)(in) = ADP + phosphate + 5 H(+)(out)
- AtpH, FoF1-type ATP synthase, delta subunit (COG0712; EC 7.1.2.2): EF888_RS18680 (WP_109760949.1, 186 aa)
  ATP + H2O + 4 H(+)(in) = ADP + phosphate + 5 H(+)(out)
- AtpC, FoF1-type ATP synthase, epsilon subunit (COG0355; EC 7.1.2.2): EF888_RS18660 (WP_109760921.1, 141 aa)
  ATP + H2O + 4 H(+)(in) = ADP + phosphate + 5 H(+)(out)
- AtpB, FoF1-type ATP synthase, membrane subunit a (COG0356; EC 7.1.2.2): EF888_RS02020 (WP_109757910.1, 235 aa)
  ATP + H2O + 4 H(+)(in) = ADP + phosphate + 5 H(+)(out)
- AtpF, FoF1-type ATP synthase, membrane subunit b or b' (COG0711; EC 7.1.2.2): EF888_RS02030 (WP_109757215.1, 184 aa), EF888_RS02035 (WP_109757216.1, 190 aa)
  ATP + H2O + 4 H(+)(in) = ADP + phosphate + 5 H(+)(out)
- AtpE, FoF1-type ATP synthase, membrane subunit c/Archaeal/vacuolar-type H+-ATPase, subunit K (COG0636; EC 7.1.2.2): EF888_RS02025 (WP_109757214.1, 78 aa)
  ATP + H2O + 4 H(+)(in) = ADP + phosphate + 5 H(+)(out)
- AtpZ, FoF1-type ATP synthase AtpZ/Atp1/AtpQ subunit, putative Ca2+/Mg2+ transporter (COG5336; EC 7.1.2.2): EF888_RS02015 (WP_109757213.1, 107 aa)
  ATP + H2O + 4 H(+)(in) = ADP + phosphate + 5 H(+)(out)
Not found in this genome: AtpI (COG3312), Atp1 (COG5756), AtpR (COG5757)
